Organism: Xenorhabdus eapokensis. Proteins placed by automatic annotation (unreviewed entries).

Sub-pathway: L-threonine from L-aspartate
Step 1 of 5: aspartate kinase (EC 2.7.2.4). Genes: Xedl_03276 (A0A1Q5TJX9)
  L-aspartate + ATP = 4-phospho-L-aspartate + ADP [RHEA:23776]
Step 1 of 5: aspartate kinase (EC 2.7.2.4); homoserine dehydrogenase (EC 1.1.1.3). Genes: Xedl_02595 (A0A1Q5TNU3), Xedl_01077 (A0A1Q5TVW2)
  L-aspartate + ATP = 4-phospho-L-aspartate + ADP [RHEA:23776]
  L-homoserine + NAD(+) = L-aspartate 4-semialdehyde + NADH + H(+) [RHEA:15757]
  L-homoserine + NADP(+) = L-aspartate 4-semialdehyde + NADPH + H(+) [RHEA:15761]
Step 2 of 5: aspartate-semialdehyde dehydrogenase (EC 1.2.1.11). Genes: asd (Xedl_02676, A0A1Q5TNM9)
  L-aspartate 4-semialdehyde + phosphate + NADP(+) = 4-phospho-L-aspartate + NADPH + H(+) [RHEA:24284]
Step 4 of 5: homoserine kinase (EC 2.7.1.39). Genes: thrB (Xedl_01076, A0A1Q5TVN9)
  L-homoserine + ATP = O-phospho-L-homoserine + ADP + H(+) [RHEA:13985]
Step 5 of 5: threonine synthase (EC 4.2.3.1). Genes: Xedl_01075 (A0A1Q5TVP5)
  O-phospho-L-homoserine + H2O = L-threonine + phosphate [RHEA:10840]

Pathway: L-threonine biosynthesis (amino-acid biosynthesis) in Xenorhabdus eapokensis.
